Pathway: Pantothenate and CoA biosynthesis - Verrucomicrobium sp. GAS474
KEGG pathway veg00770
Organism: Verrucomicrobium sp. GAS474 (Prokaryotes > Bacteria > Verrucomicrobiota > Verrucomicrobium)
The steps and any description are KEGG's general ones. This genome's genes are matched to them by orthology.
Class: Metabolism > Metabolism of cofactors and vitamins

## Pantothenate biosynthesis, valine/L-aspartate => pantothenate (module M00119, complete in this genome)
1) L-Valine <=> 3-Methyl-2-oxobutanoic acid. L-Valine + 2-Oxoglutarate <=> 3-Methyl-2-oxobutanoic acid + L-Glutamate (R01214, EC 2.6.1.42). Catalysed by branched-chain amino acid aminotransferase: SAMN05444156_2815.
2) 3-Methyl-2-oxobutanoic acid => 2-Dehydropantoate. 5,10-Methylenetetrahydrofolate + 3-Methyl-2-oxobutanoic acid + H2O <=> Tetrahydrofolate + 2-Dehydropantoate (R01226, EC 2.1.2.11). Catalysed by 3-methyl-2-oxobutanoate hydroxymethyltransferase: SAMN05444156_2242.
3) 2-Dehydropantoate <=> (R)-Pantoate. (R)-Pantoate + NADP+ <=> 2-Dehydropantoate + NADPH + H+ (R02472, EC 1.1.1.169). Catalysed by 2-dehydropantoate 2-reductase: SAMN05444156_1065.
4) New starting compound: L-Aspartate => beta-Alanine. L-Aspartate <=> beta-Alanine + CO2 (R00489, EC 4.1.1.11). Catalysed by aspartate 1-decarboxylase: SAMN05444156_0151.
5) (R)-Pantoate + beta-Alanine => Pantothenate. ATP + (R)-Pantoate + beta-Alanine <=> AMP + Diphosphate + Pantothenate (R02473, EC 6.3.2.1). Catalysed by pantoate--beta-alanine ligase: SAMN05444156_2664.

## Coenzyme A biosynthesis, pantothenate => CoA (module M00120, partly present)
1) Pantothenate => D-4'-Phosphopantothenate. ATP + Pantothenate <=> ADP + D-4'-Phosphopantothenate (R03018, EC 2.7.1.33). Catalysed by type III pantothenate kinase: SAMN05444156_1364.
2) D-4'-Phosphopantothenate => (R)-4'-Phosphopantothenoyl-L-cysteine. Reaction R04230 or R04231. No gene is listed for this step.
3) (R)-4'-Phosphopantothenoyl-L-cysteine => Pantetheine 4'-phosphate. Reaction R03269. No gene is listed for this step.
4) Pantetheine 4'-phosphate <=> Dephospho-CoA. ATP + Pantetheine 4'-phosphate <=> Diphosphate + Dephospho-CoA (R03035, EC 2.7.7.3). Catalysed by pantetheine-phosphate adenylyltransferase: SAMN05444156_2525.
5) Dephospho-CoA => CoA. ATP + Dephospho-CoA <=> ADP + CoA (R00130, EC 2.7.1.24). Catalysed by dephospho-CoA kinase: SAMN05444156_1899.

## Further reactions
Pantetheine 4'-phosphate <=> Dephospho-CoA. Dephospho-CoA + H2O <=> Pantetheine 4'-phosphate + AMP (R03036, EC 3.6.1.9). Catalysed by nucleoside triphosphate diphosphatase: SAMN05444156_1887.
CoA + Apo-[acyl-carrier protein] => Acyl-carrier protein + Adenosine 3',5'-bisphosphate. CoA + Apo-[acyl-carrier protein] <=> Adenosine 3',5'-bisphosphate + Acyl-carrier protein (R01625, EC 2.7.8.-). Catalysed by 4'-phosphopantetheinyl transferase: SAMN05444156_0190.
Pyruvate => (S)-2-Acetolactate. (S)-2-Acetolactate + CO2 <=> 2 Pyruvate (R00226, EC 2.2.1.6). Catalysed by acetolactate synthase I/II/III large subunit: SAMN05444156_0973, SAMN05444156_1572; acetolactate synthase I/III small subunit: SAMN05444156_0898.
(S)-2-Acetolactate => (R)-2,3-Dihydroxy-3-methylbutanoate. (R)-2,3-Dihydroxy-3-methylbutanoate + NADP+ <=> (S)-2-Acetolactate + NADPH + H+ (R04439, EC 1.1.1.86). Catalysed by ketol-acid reductoisomerase: SAMN05444156_0899.
(R)-2,3-Dihydroxy-3-methylbutanoate => 3-Methyl-2-oxobutanoic acid. (R)-2,3-Dihydroxy-3-methylbutanoate <=> 3-Methyl-2-oxobutanoic acid + H2O (R04441, EC 4.2.1.9). Catalysed by dihydroxy-acid dehydratase: SAMN05444156_2946.
Pantetheine => Pantetheine 4'-phosphate. ATP + Pantetheine <=> ADP + Pantetheine 4'-phosphate (R02971, EC 2.7.1.33). Catalysed by type III pantothenate kinase: SAMN05444156_1364.
N-((R)-Pantothenoyl)-L-cysteine => (R)-4'-Phosphopantothenoyl-L-cysteine. ATP + N-((R)-Pantothenoyl)-L-cysteine <=> ADP + (R)-4'-Phosphopantothenoyl-L-cysteine (R04391, EC 2.7.1.33). Catalysed by type III pantothenate kinase: SAMN05444156_1364.

## Modules complete in this genome
Valine/isoleucine biosynthesis, pyruvate => valine / 2-oxobutanoate => isoleucine (M00019)
Pantothenate biosynthesis, valine/L-aspartate => pantothenate (M00119)
